One subsystem of Photobacterium_phosphoreum_S49_bc44_testmultiplegenomes (TheMEMOLab/SalmonMicrobialGenomeAtlas_SMGA), a genome-scale metabolic model of Photobacterium phosphoreum: 21 reactions and 25 genes.
The model file names no subsystems; reactions are grouped by the subsystem or pathway that their identifiers have in BiGG, VMH, KEGG or MetaCyc, so a group may be only a fragment of its pathway.

1. phosphoenolpyruvate D arabinose 5 phosphate C 1 carboxyvinyltransferase phosphate hydrolysing 2 carboxy 2 oxoethyl forming, EC 2.5.1.55, 4.1.2.16
   H2O + Phosphoenolpyruvate + D-Arabinose 5-phosphate → Phosphate + 3-Deoxy-D-manno-octulosonate 8-phosphate  (cytosol)
   Genes: Photobacterium_phosphoreum_S49_bc44__testmultiplegenomes.RAST.CDS.2690 or Photobacterium_phosphoreum_S49_bc44__testmultiplegenomes.RAST.CDS.2801 or Photobacterium_phosphoreum_S49_bc44__testmultiplegenomes.RAST.CDS.2689

2. 3 Deoxy D manno octulosonate 8 phosphate 8 phosphohydrolase, EC 3.1.3.45
   H2O + 3-Deoxy-D-manno-octulosonate 8-phosphate → Phosphate + 3-Deoxy-D-manno-2-octulosonate  (cytosol)
   Genes: unknown gene

3. CTP 3 deoxy D manno octulosonate cytidylyltransferase, EC 2.7.7.38
   CTP + 3-Deoxy-D-manno-2-octulosonate → H+ + Diphosphate + CMP-3-deoxy-D-manno-octulosonate  (cytosol)
   Genes: Photobacterium_phosphoreum_S49_bc44__testmultiplegenomes.RAST.CDS.648

4. CMP 3 deoxy D manno oct 2 ulosonate lipid IVA 3 deoxy D manno oct 2 ulosonate transferase, EC 2.4.99.12
   CMP-3-deoxy-D-manno-octulosonate + 2,3,2'3'-Tetrakis(beta-hydroxymyristoyl)-D-glucosaminyl-1,6-beta-D-glucosamine 1,4'-bisphosphate ⇌ H+ + CMP + KDO-lipid IV(A)  (cytosol)
   Genes: Photobacterium_phosphoreum_S49_bc44__testmultiplegenomes.RAST.CDS.2092

5. CMP 3 deoxy D manno oct 2 ulosonate KDO lipid IVA 3 deoxy D manno oct 2 ulosonate transferase, EC 2.4.99.13
   CMP-3-deoxy-D-manno-octulosonate + KDO-lipid IV(A) ⇌ H+ + CMP + KDO(2)-lipid IV(A)  (cytosol)
   Genes: Photobacterium_phosphoreum_S49_bc44__testmultiplegenomes.RAST.CDS.2092

6. R05146, EC 2.3.1.-, 2.3.1.241
   KDO(2)-lipid IV(A) + Dodecanoyl-ACP (n-C12:0ACP) → ACP + KDO(2)-lipid IV(A) with laurate  (cytosol)
   Genes: Photobacterium_phosphoreum_S49_bc44__testmultiplegenomes.RAST.CDS.471 or Photobacterium_phosphoreum_S49_bc44__testmultiplegenomes.RAST.CDS.470 or Photobacterium_phosphoreum_S49_bc44__testmultiplegenomes.RAST.CDS.469

7. R05075, EC 2.3.1.-
   Myristoyl-ACP (n-C14:0ACP) + KDO(2)-lipid IV(A) with laurate → ACP + KDO(2)-lipid (A)  (cytosol)
   Genes: Photobacterium_phosphoreum_S49_bc44__testmultiplegenomes.RAST.CDS.2104

8. ATP KDO lipid IVA 3 deoxy alpha D manno oct 2 ulopyranose 4 phosphotransferase, EC 2.7.1.166
   ATP + KDO-lipid IV(A) → H+ + ADP + 4-O-Phospho-alpha-Kdo-(2->6)-lipid IVA  (cytosol)
   Genes: Photobacterium_phosphoreum_S49_bc44__testmultiplegenomes.RAST.CDS.2091

9. D glycero beta D manno heptose 7 phosphate aldose ketose isomerase, EC 5.3.1.28
   Sedoheptulose 7-phosphate ⇌ D-Glycero-D-manno-heptose 7-phosphate  (cytosol)
   Genes: Photobacterium_phosphoreum_S49_bc44__testmultiplegenomes.RAST.CDS.2631

10. ATP D glycero beta D manno heptose 7 phosphate 1 phosphotransferase, EC 2.7.1.167
   ATP + D-Glycero-D-manno-heptose 7-phosphate → H+ + ADP + D-Glycero-D-manno-heptose 1,7-bisphosphate  (cytosol)
   Genes: Photobacterium_phosphoreum_S49_bc44__testmultiplegenomes.RAST.CDS.1516 or Photobacterium_phosphoreum_S49_bc44__testmultiplegenomes.RAST.CDS.1516

11. D glycero beta D manno heptose 1 7 bisphosphate 7 phosphohydrolase, EC 3.1.3.82
   H2O + D-Glycero-D-manno-heptose 1,7-bisphosphate → Phosphate + D-Glycero-D-manno-heptose 1-phosphate  (cytosol)
   Genes: Photobacterium_phosphoreum_S49_bc44__testmultiplegenomes.RAST.CDS.2617

12. ATP D glycero beta D manno heptose 1 phosphate adenylyltransferase, EC 2.7.7.70
   ATP + D-Glycero-D-manno-heptose 1-phosphate → Diphosphate + ADP-D-glycero-D-manno-heptose  (cytosol)
   Genes: Photobacterium_phosphoreum_S49_bc44__testmultiplegenomes.RAST.CDS.1516 or Photobacterium_phosphoreum_S49_bc44__testmultiplegenomes.RAST.CDS.1516

13. ADP D glycero D manno heptose 6 epimerase, EC 5.1.3.20
   ADP-D-glycero-D-manno-heptose → ADP-L-glycero-D-manno-heptose  (cytosol)
   Genes: unknown gene

14. 3 Hydroxytetradecanoly acyl carrier protein UDP N acetyl glucosamine 3 O 3 hydroxytetradecanoyltransferase, EC 2.3.1.129
   H+ + UDP-N-acetyl-D-glucosamine + (R)-3-Hydroxytetradecanoyl-[acyl-carrier protein] → UDP-3-O-(3-hydroxytetradecanoyl)-N-acetylglucosamine + ACP  (cytosol)
   Genes: Photobacterium_phosphoreum_S49_bc44__testmultiplegenomes.RAST.CDS.2599 or (Photobacterium_phosphoreum_S49_bc44__testmultiplegenomes.RAST.CDS.3060 or Photobacterium_phosphoreum_S49_bc44__testmultiplegenomes.RAST.CDS.4043 or Photobacterium_phosphoreum_S49_bc44__testmultiplegenomes.RAST.CDS.4044)

15. UDP 3 O 3R 3 hydroxymyristoyl N acetylglucosamine amidohydrolase, EC 3.5.1.108
   H2O + UDP-3-O-(3-hydroxytetradecanoyl)-N-acetylglucosamine ⇌ Acetate + UDP-3-O-(3-hydroxytetradecanoyl)-D-glucosamine  (cytosol)
   Genes: Photobacterium_phosphoreum_S49_bc44__testmultiplegenomes.RAST.CDS.2335 or Photobacterium_phosphoreum_S49_bc44__testmultiplegenomes.RAST.CDS.2334

16. 3R 3 hydroxymyristoyl acyl carrier protein UDP 3 O 3R 3 hydroxymyristoyl alpha D glucosamine N acetyltransferase, EC 2.3.1.191
   UDP-3-O-(3-hydroxytetradecanoyl)-D-glucosamine + (R)-3-Hydroxytetradecanoyl-[acyl-carrier protein] → UDP-2,3-bis(3-hydroxytetradecanoyl)glucosamine + ACP  (cytosol)
   Genes: Photobacterium_phosphoreum_S49_bc44__testmultiplegenomes.RAST.CDS.2597

17. UDP 2 3 bis3R 3 hydroxymyristoyl alpha D glucosamine 2 3 bis3R 3 hydroxymyristoyl beta D glucosaminyl 1 phosphate phosphohydrolase, EC 3.6.1.54
   H2O + UDP-2,3-bis(3-hydroxytetradecanoyl)glucosamine → 2 H+ + UMP + 2,3-Bis(3-hydroxytetradecanoyl)-beta-D-glucosaminyl 1-phosphate  (cytosol)
   Genes: Photobacterium_phosphoreum_S49_bc44__testmultiplegenomes.RAST.CDS.842

18. UDP 2 3 bis3 hydroxytetradecanoylglucosamine 2 3 bis 3 hydroxytetradecanoyl alpha D glucosaminyl 1 phosphate 2 3 bis3 hydroxytetradecanoyl glucosaminyltransferase, EC 2.4.1.182
   UDP-2,3-bis(3-hydroxytetradecanoyl)glucosamine + 2,3-Bis(3-hydroxytetradecanoyl)-beta-D-glucosaminyl 1-phosphate ⇌ UDP + Lipid A Disaccharide  (cytosol)
   Genes: Photobacterium_phosphoreum_S49_bc44__testmultiplegenomes.RAST.CDS.2600

19. ATP 2 3 2 3 tetrakis3 hydroxytetradecanoyl D glucosaminyl beta D 1 6 glucosaminyl alpha phosphate 4 O phosphotransferase, EC 2.7.1.130
   ATP + Lipid A Disaccharide → H+ + ADP + 2,3,2'3'-Tetrakis(beta-hydroxymyristoyl)-D-glucosaminyl-1,6-beta-D-glucosamine 1,4'-bisphosphate  (cytosol)
   Genes: Photobacterium_phosphoreum_S49_bc44__testmultiplegenomes.RAST.CDS.651 or Photobacterium_phosphoreum_S49_bc44__testmultiplegenomes.RAST.CDS.650

20. D glycero alpha D manno heptose 7 phosphate aldose ketose isomerase, EC 5.3.1.28
   Sedoheptulose 7-phosphate ⇌ (5R)-5-[(1R)-1-hydroxy-2-(phosphonatooxy)ethyl]-alpha-D-lyxopyranose  (cytosol)
   Genes: Photobacterium_phosphoreum_S49_bc44__testmultiplegenomes.RAST.CDS.2631

21. GTP D glycero alpha D manno heptose 1 phosphate guanylyltransferase, EC 2.7.7.71
   GTP + 1-O-phosphonato-D-glycero-alpha-D-manno-heptopyranose ⇌ Diphosphate + GDP-D-alpha-D-heptose  (cytosol)
   Genes: Photobacterium_phosphoreum_S49_bc44__testmultiplegenomes.RAST.CDS.2818

Subsystem: Lipopolysaccharide biosynthesis